# Lipid metabolism > lipid degradation > phospholipase activities > phospholipase A1 activities > phospholipase A1 (PA-PLA1)

Organism: Amborella trichopoda
Source: MapMan bin assignment (PLAZA 5.0)

Genes assigned to this bin (1):
- ATR1089G044

Identifier: 5.7.2.1.2
Parent bin: Lipid metabolism > lipid degradation > phospholipase activities > phospholipase A1 activities
